Viral life cycle - HIV-1 - Agrococcus sp. SGAir0287
KEGG pathway agg03250
Organism: Agrococcus sp. SGAir0287 (Prokaryotes > Bacteria > Actinomycetota > Agrococcus)
The steps and any description are KEGG's general ones. This genome's genes are matched to them by orthology.
Class: Genetic Information Processing > Information processing in viruses

## Genes
  C1N71_00100: peptidylprolyl isomerase [K03767; EC 5.2.1.8]
